7,8-dihydroneopterin triphosphate biosynthesis in Ureibacillus massiliensis 4400831 = CIP 108448 = CCUG 49529

Class: Cofactor biosynthesis. Proteins placed by automatic annotation (unreviewed entries).

Sub-pathway: 7,8-dihydroneopterin triphosphate from GTP
Step 1 of 1: GTP cyclohydrolase I (EC 3.5.4.16). Genes: folE (CD30_12385, A0A0A3IZZ0), folE (CD30_18275, A0A0A3J044)
  GTP + H2O = 7,8-dihydroneopterin 3'-triphosphate + formate + H(+) [RHEA:17473]
